Streptomycin biosynthesis - Enterobacter huaxiensis
KEGG pathway ehu00521
Organism: Enterobacter huaxiensis (Prokaryotes > Bacteria > Enterobacteria > Enterobacter)
Derived from the reference map by orthology, which does not show that the pathway is active here.
Class: Metabolism > Biosynthesis of other secondary metabolites

## dTDP-L-Rha biosynthesis, Glc-1P => dTDP-L-Rha (module M00793, complete in this genome)
Step 1: D-Glucose 1-phosphate => dTDP-glucose. dTTP + D-Glucose 1-phosphate <=> Diphosphate + dTDP-glucose (R02328, EC 2.7.7.24). Catalysed by glucose-1-phosphate thymidylyltransferase: rfbA (D5067_0008435).
Step 2: dTDP-glucose => dTDP-4-oxo-6-deoxy-D-glucose. dTDP-glucose <=> dTDP-4-oxo-6-deoxy-D-glucose + H2O (R06513, EC 4.2.1.46). Catalysed by dTDP-glucose 4,6-dehydratase: rfbB (D5067_0008425).
Step 3: dTDP-4-oxo-6-deoxy-D-glucose <=> dTDP-4-dehydro-beta-L-rhamnose (R06514, EC 5.1.3.13). Catalysed by dTDP-4-dehydrorhamnose 3,5-epimerase: rfbC (D5067_0008440).
Step 4: dTDP-4-dehydro-beta-L-rhamnose => dTDP-L-rhamnose. dTDP-L-rhamnose + NADP+ <=> dTDP-4-dehydro-beta-L-rhamnose + NADPH + H+ (R02777, EC 1.1.1.133). Catalysed by dTDP-4-dehydrorhamnose reductase: rfbD (D5067_0008430).

## Further reactions
- D-Glucose 1-phosphate <=> D-Glucose 6-phosphate (R08639, EC 5.4.2.2). Catalysed by phosphoglucomutase: D5067_0016400.
- 1D-myo-Inositol 3-phosphate => myo-Inositol. 1D-myo-Inositol 3-phosphate + H2O <=> myo-Inositol + Orthophosphate (R01187, EC 3.1.3.25). Catalysed by myo-inositol-1(or 4)-monophosphatase: suhB (D5067_0006205).
- D-Glucose => D-Glucose 6-phosphate. ATP + D-Glucose <=> ADP + D-Glucose 6-phosphate (R00299, EC 2.7.1.2). Catalysed by glucokinase: D5067_0006820.

## Modules complete in this genome
- dTDP-L-Rha biosynthesis, Glc-1P => dTDP-L-Rha (M00793)
